DTDP-L-rhamnose biosynthesis in Afifella marina DSM 2698

Class: Carbohydrate biosynthesis. Proteins placed by automatic annotation (unreviewed entries).

Member: dTDP-4-dehydrorhamnose 3,5-epimerase (EC 5.1.3.13). Genes: SAMN03080610_01712 (A0A1G5ND75)
  dTDP-4-dehydro-6-deoxy-alpha-D-glucose = dTDP-4-dehydro-beta-L-rhamnose [RHEA:16969]
Member: dTDP-4-dehydrorhamnose reductase (EC 1.1.1.133). Genes: SAMN03080610_01714 (A0A1G5NCW1)
  dTDP-beta-L-rhamnose + NADP(+) = dTDP-4-dehydro-beta-L-rhamnose + NADPH + H(+) [RHEA:21796]
